Organism: Carica papaya
Source: PapayaCyc enzyme list, placed on PMN pathways by enzyme name (computationally predicted pathway/genome database)

Steps:
1. L-tyrosine + 2-oxoglutarate <=> 3-(4-hydroxyphenyl)pyruvate + L-glutamate (EC 2.6.1.1, 2.6.1.57, 2.6.1.5, 2.6.1.27)
   enzyme: tyrosine aminotransferase, encoded by EVM.TU.SUPERCONTIG_3.261, EVM.TU.SUPERCONTIG_83.81, EVM.TU.SUPERCONTIG_69.95, EVM.TU.SUPERCONTIG_131.89, EVM.TU.SUPERCONTIG_18.109

Genes (5): EVM.TU.SUPERCONTIG_3.261, EVM.TU.SUPERCONTIG_83.81, EVM.TU.SUPERCONTIG_69.95, EVM.TU.SUPERCONTIG_131.89, EVM.TU.SUPERCONTIG_18.109

Pathway name: 4-hydroxyphenylpyruvate biosynthesis

Identifier: PWY-5886
Synonyms: 4-hydroxyphenylpyruvic acid biosynthesis
Pathway class: Aromatic Compound Biosynthesis
Part of: superpathway of plastoquinol biosynthesis
Evidence in the reference record: computational

Summary (from the reference record of this pathway):
The conversion of L-tyrosine to 3-(4-hydroxyphenyl)pyruvate by an aminotransferase is a common reaction, found in most organisms. In some organisms it is part of degradative pathways (as in L-tyrosine degradation I) while in others it is part of biosynthetic pathways (as in plastoquinol-9 biosynthesis I). 3-(4-hydroxyphenyl)pyruvate is an central precursor, which is used for the synthesis of primary metabolites such as plastoquinone-9 and vitamin E, both important quinones found in all oxygenic photosynthetic organisms, as well as secondary metabolites, such as rosmarinate.
